Siroheme biosynthesis in Siansivirga zeaxanthinifaciens CC-SAMT-1

Class: Porphyrin-containing compound metabolism. Proteins placed by automatic annotation (unreviewed entries).

Sub-pathway: sirohydrochlorin from precorrin-2
Step 1 of 1: precorrin-2 dehydrogenase (EC 1.3.1.76). Genes: AW14_06120 (A0A0C5WKJ5)
  precorrin-2 + NAD(+) = sirohydrochlorin + NADH + 2 H(+) [RHEA:15613]
